Organism: Psychrobacillus glaciei PB01, genome GCF_008973485.1 (Bacilli); 11 of 21 orthologous groups of one pathway present.

- TufA, Translation elongation factor EF-Tu, a GTPase (COG0050): PB01_RS19675 (WP_151701737.1, 395 aa)
- Pth, Peptidyl-tRNA hydrolase (COG0193; EC 3.1.1.29): PB01_RS00285 (WP_151698343.1, 187 aa)
  an N-acyl-L-alpha-aminoacyl-tRNA + H2O = an N-acyl-L-amino acid + a tRNA + H(+)
- PrfA, Protein chain release factor RF1 (COG0216): PB01_RS03320 (WP_151698871.1, 359 aa)
- Efp, Translation elongation factor P (EF-P)/translation initiation factor 5A (eIF-5A) (COG0231): PB01_RS11495 (WP_151700329.1, 185 aa)
- Tsf, Translation elongation factor EF-Ts (COG0264): PB01_RS06780 (WP_151699500.1, 294 aa)
- InfC, Translation initiation factor IF-3 (COG0290): PB01_RS12830 (WP_225986030.1, 187 aa)
- FusA, Translation elongation factor EF-G, a GTPase (COG0480): PB01_RS19680 (WP_151701738.1, 692 aa), PB01_RS20100 (WP_192797407.1, 641 aa)
- InfB, Translation initiation factor IF-2, a GTPase (COG0532): PB01_RS06840 (WP_151699512.1, 833 aa)
- PrfB, Protein chain release factor PrfB (COG1186): PB01_RS04885 (WP_151699156.1, 367 aa)
- eRF1, Peptide chain release factor 1 (eRF1) (COG1503): PB01_RS02055 (WP_151698630.1, 264 aa)
- PrfC, Peptide chain release factor RF-3 (COG4108): PB01_RS05260 (WP_151699222.1, 524 aa)
Not found in this genome: SUI1 (COG0023), InfA (COG0361), SUI2 (COG1093), GCD2 (COG1184), GCD7 (COG1601), TIF6 (COG1976), EFB1 (COG2092), SelB (COG3276), TEF1 (COG5256), GCD11 (COG5257)

Pathway or system: Translation factors.
